Pathway: Aminoacyl-tRNA biosynthesis - Leuresthes tenuis (California grunion)
KEGG pathway ltu00970
Organism: Leuresthes tenuis (California grunion) (Eukaryotes > Animals > Fishes > other Teleostei)
Projected from a reference pathway through KEGG orthologs, so not all of it need apply to this organism.
Only part of this genome's gene assignments is listed here.
Class: Genetic Information Processing > Translation

Reactions
* L-Tyrosine => L-Tyrosyl-tRNA(Tyr). ATP + L-Tyrosine + tRNA(Tyr) <=> AMP + Diphosphate + L-Tyrosyl-tRNA(Tyr) (R02918, EC 6.1.1.1). Catalysed by tyrosyl-tRNA synthetase: yars1 (140275658), yars2 (140307387).
* L-Arginine => L-Arginyl-tRNA(Arg). ATP + L-Arginine + tRNA(Arg) <=> AMP + Diphosphate + L-Arginyl-tRNA(Arg) (R03646, EC 6.1.1.19). Catalysed by arginyl-tRNA synthetase: rars2 (140266666), rars1 (140279412).
* L-Asparagine => L-Asparaginyl-tRNA(Asn). ATP + L-Asparagine + tRNA(Asn) <=> AMP + Diphosphate + L-Asparaginyl-tRNA(Asn) (R03648, EC 6.1.1.22). Catalysed by asparaginyl-tRNA synthetase: nars1 (140277020), nars2 (140313970).
* L-Asparaginyl-tRNA(Asn) => L-Aspartyl-tRNA(Asn). L-Asparaginyl-tRNA(Asn) + L-Glutamate + Orthophosphate + ADP <=> L-Aspartyl-tRNA(Asn) + L-Glutamine + ATP + H2O (R04212, EC 6.3.5.6). Catalysed by aspartyl-tRNA(Asn)/glutamyl-tRNA(Gln) amidotransferase subunit B: gatb (140305857); aspartyl-tRNA(Asn)/glutamyl-tRNA(Gln) amidotransferase subunit C: gatc (140309150).
* L-Glutamine => Glutaminyl-tRNA. ATP + L-Glutamine + tRNA(Gln) <=> AMP + Diphosphate + Glutaminyl-tRNA (R03652, EC 6.1.1.18). Catalysed by glutaminyl-tRNA synthetase: qars1 (140272376).
* Glutaminyl-tRNA => L-Glutamyl-tRNA(Gln). Glutaminyl-tRNA + L-Glutamate + Orthophosphate + ADP <=> L-Glutamyl-tRNA(Gln) + L-Glutamine + ATP + H2O (R03905, EC 6.3.5.7). Catalysed by aspartyl-tRNA(Asn)/glutamyl-tRNA(Gln) amidotransferase subunit B: gatb; aspartyl-tRNA(Asn)/glutamyl-tRNA(Gln) amidotransferase subunit C: gatc.
* Glycine => Glycyl-tRNA(Gly). ATP + Glycine + tRNA(Gly) <=> AMP + Diphosphate + Glycyl-tRNA(Gly) (R03654, EC 6.1.1.14). Catalysed by glycyl-tRNA synthetase: gars1 (140284335).
* L-Lysine => L-Lysyl-tRNA. ATP + L-Lysine + tRNA(Lys) <=> AMP + Diphosphate + L-Lysyl-tRNA (R03658, EC 6.1.1.6). Catalysed by lysyl-tRNA synthetase, class II: kars1 (140301912).
* L-Methionyl-tRNA + 10-Formyltetrahydrofolate <=> Tetrahydrofolate + N-Formylmethionyl-tRNA (R03940, EC 2.1.2.9). Catalysed by methionyl-tRNA formyltransferase: mtfmt (140302250).
* L-Phenylalanine => L-Phenylalanyl-tRNA(Phe). ATP + L-Phenylalanine + tRNA(Phe) <=> AMP + Diphosphate + L-Phenylalanyl-tRNA(Phe) (R03660, EC 6.1.1.20). Catalysed by phenylalanyl-tRNA synthetase beta chain: farsb (140314674).
* L-Proline => L-Prolyl-tRNA(Pro). ATP + L-Proline + tRNA(Pro) <=> AMP + Diphosphate + L-Prolyl-tRNA(Pro) (R03661, EC 6.1.1.15). Catalysed by prolyl-tRNA synthetase: pars2 (140311666); bifunctional glutamyl/prolyl-tRNA synthetase: eprs1 (140302210).
* L-Serine => L-Seryl-tRNA(Ser). ATP + L-Serine + tRNA(Ser) <=> AMP + Diphosphate + L-Seryl-tRNA(Ser) (R03662, EC 6.1.1.11). Catalysed by seryl-tRNA synthetase: sars1 (140271486), sars2 (140314645).
* L-Tryptophan => L-Tryptophanyl-tRNA(Trp). ATP + L-Tryptophan + tRNA(Trp) <=> AMP + Diphosphate + L-Tryptophanyl-tRNA(Trp) (R03664, EC 6.1.1.2). Catalysed by tryptophanyl-tRNA synthetase: wars1 (140270405), wars2 (140319688).
* L-Glutamate => L-Glutamyl-tRNA(Glu). tRNA(Glu) + L-Glutamate + ATP <=> L-Glutamyl-tRNA(Glu) + Diphosphate + AMP (R05578, EC 6.1.1.17). Catalysed by glutamyl-tRNA synthetase: ears2 (140305731); bifunctional glutamyl/prolyl-tRNA synthetase: eprs1.
* L-Serine => L-Seryl-tRNA(Sec). ATP + L-Serine + tRNA(Sec) <=> AMP + Diphosphate + L-Seryl-tRNA(Sec) (R08218, EC 6.1.1.11). Catalysed by seryl-tRNA synthetase: sars1, sars2.
* O-Phosphoseryl-tRNA(Sec) => L-Selenocysteinyl-tRNA(Sec). O-Phosphoseryl-tRNA(Sec) + Selenophosphoric acid + H2O <=> L-Selenocysteinyl-tRNA(Sec) + 2 Orthophosphate (R08224, EC 2.9.1.2). Catalysed by O-phospho-L-seryl-tRNASec:L-selenocysteinyl-tRNA synthase: sepsecs (140281769).

Other genes on the map
* trnar-ucu (140269646): tRNA-Arg [K14219]
* trnar-ucu (140269670): tRNA-Arg [K14219]
* trnar-ucu (140269686): tRNA-Arg [K14219]
* trnar-acg (140280890): tRNA-Arg [K14219]
* trnar-acg (140280977): tRNA-Arg [K14219]
* trnar-acg (140281044): tRNA-Arg [K14219]
* trnar-acg (140281101): tRNA-Arg [K14219]
* trnar-acg (140281341): tRNA-Arg [K14219]
* trnar-acg (140281345): tRNA-Arg [K14219]
* trnar-ccu (140284180): tRNA-Arg [K14219]
* trnar-ccu (140284190): tRNA-Arg [K14219]
* trnar-ucu (140315158): tRNA-Arg [K14219]
* trnar-ucg (140315421): tRNA-Arg [K14219]
* trnar-ucg (140315445): tRNA-Arg [K14219]
* trnar-ucg (140315453): tRNA-Arg [K14219]
* trnar-ucg (140315465): tRNA-Arg [K14219]
* trnaq-cug (140266543): tRNA Gln [K14223]
* trnaq-cug (140266555): tRNA Gln [K14223]
* trnaq-cug (140266567): tRNA Gln [K14223]
* trnaq-cug (140266572): tRNA Gln [K14223]
* trnaq-cug (140266573): tRNA Gln [K14223]
* trnaq-cug (140266574): tRNA Gln [K14223]
* trnaq-cug (140266575): tRNA Gln [K14223]
* trnaq-cug (140266576): tRNA Gln [K14223]
* trnaq-cug (140266577): tRNA Gln [K14223]
* trnaq-cug (140266578): tRNA Gln [K14223]
* trnaq-cug (140266579): tRNA Gln [K14223]
* trnaq-cug (140266580): tRNA Gln [K14223]
* trnaq-cug (140266582): tRNA Gln [K14223]
* trnaq-cug (140266583): tRNA Gln [K14223]
* trnaq-cug (140266584): tRNA Gln [K14223]
* trnaq-cug (140266585): tRNA Gln [K14223]
* trnaq-cug (140266586): tRNA Gln [K14223]
* trnaq-cug (140266587): tRNA Gln [K14223]
* trnaq-cug (140266588): tRNA Gln [K14223]
* trnaq-cug (140266589): tRNA Gln [K14223]
* trnaq-cug (140266590): tRNA Gln [K14223]
* trnaq-cug (140266591): tRNA Gln [K14223]
* trnaq-cug (140266593): tRNA Gln [K14223]
* trnaq-cug (140266594): tRNA Gln [K14223]
* trnaq-cug (140266595): tRNA Gln [K14223]
* trnaq-cug (140266596): tRNA Gln [K14223]
* trnaq-cug (140266597): tRNA Gln [K14223]
* trnaq-cug (140266598): tRNA Gln [K14223]
* trnaq-cug (140266599): tRNA Gln [K14223]
* trnaq-cug (140266600): tRNA Gln [K14223]
* trnaq-cug (140266604): tRNA Gln [K14223]
* trnaq-cug (140266616): tRNA Gln [K14223]
* trnaq-cug (140268136): tRNA Gln [K14223]
* trnaq-cug (140268137): tRNA Gln [K14223]
* trnaq-uug (140269575): tRNA Gln [K14223]
* trnaq-cug (140269576): tRNA Gln [K14223]
* trnaq-cug (140269577): tRNA Gln [K14223]
* trnaq-cug (140269578): tRNA Gln [K14223]
* trnaq-cug (140269579): tRNA Gln [K14223]
* trnaq-cug (140269580): tRNA Gln [K14223]
* trnaq-cug (140269582): tRNA Gln [K14223]
* trnaq-cug (140269583): tRNA Gln [K14223]
* trnaq-cug (140269584): tRNA Gln [K14223]
* trnaq-cug (140269585): tRNA Gln [K14223]
* trnaq-cug (140269587): tRNA Gln [K14223]
* trnaq-cug (140269588): tRNA Gln [K14223]
* trnaq-cug (140269589): tRNA Gln [K14223]
* trnaq-cug (140269590): tRNA Gln [K14223]
* trnaq-cug (140269591): tRNA Gln [K14223]
* trnaq-uug (140269593): tRNA Gln [K14223]
* trnaq-uug (140269594): tRNA Gln [K14223]
* trnaq-cug (140269595): tRNA Gln [K14223]
* trnaq-cug (140269596): tRNA Gln [K14223]
* trnaq-cug (140269597): tRNA Gln [K14223]
* trnaq-uug (140269599): tRNA Gln [K14223]
* trnaq-uug (140269600): tRNA Gln [K14223]
* trnaq-uug (140269601): tRNA Gln [K14223]
* trnaq-uug (140269602): tRNA Gln [K14223]
* trnaq-cug (140269604): tRNA Gln [K14223]
* trnaq-uug (140269605): tRNA Gln [K14223]
* trnaq-cug (140269606): tRNA Gln [K14223]
* trnaq-cug (140269607): tRNA Gln [K14223]
* trnaq-uug (140269608): tRNA Gln [K14223]
* trnaq-uug (140269609): tRNA Gln [K14223]
* trnaq-uug (140269611): tRNA Gln [K14223]
* trnaq-uug (140269612): tRNA Gln [K14223]
* trnaq-cug (140269613): tRNA Gln [K14223]
* trnaq-uug (140269615): tRNA Gln [K14223]
* trnaq-cug (140269616): tRNA Gln [K14223]
* trnaq-cug (140269617): tRNA Gln [K14223]
* trnaq-cug (140269618): tRNA Gln [K14223]
* trnaq-cug (140269619): tRNA Gln [K14223]
* trnaq-uug (140269620): tRNA Gln [K14223]
* trnaq-uug (140269621): tRNA Gln [K14223]
* trnaq-uug (140269623): tRNA Gln [K14223]
* trnaq-cug (140269624): tRNA Gln [K14223]
* trnaq-uug (140269626): tRNA Gln [K14223]
* trnaq-uug (140269627): tRNA Gln [K14223]
* trnaq-uug (140269628): tRNA Gln [K14223]
* trnaq-cug (140269633): tRNA Gln [K14223]
* trnaq-cug (140271075): tRNA Gln [K14223]
* trnaq-cug (140271078): tRNA Gln [K14223]
* trnaq-cug (140271079): tRNA Gln [K14223]
* trnaq-cug (140271080): tRNA Gln [K14223]
* trnaq-cug (140271081): tRNA Gln [K14223]
* trnaq-cug (140271082): tRNA Gln [K14223]
* trnaq-cug (140271083): tRNA Gln [K14223]
* trnaq-cug (140271084): tRNA Gln [K14223]
* trnaq-cug (140271085): tRNA Gln [K14223]
* trnaq-cug (140271086): tRNA Gln [K14223]
* trnaq-cug (140271087): tRNA Gln [K14223]
* trnaq-cug (140271090): tRNA Gln [K14223]
* trnaq-cug (140271091): tRNA Gln [K14223]
* trnaq-cug (140271092): tRNA Gln [K14223]
* trnaq-cug (140271093): tRNA Gln [K14223]
* trnaq-cug (140271094): tRNA Gln [K14223]
* trnaq-cug (140271095): tRNA Gln [K14223]
* trnaq-cug (140271096): tRNA Gln [K14223]
* trnaq-cug (140271097): tRNA Gln [K14223]
* trnaq-cug (140271098): tRNA Gln [K14223]
* trnaq-cug (140271100): tRNA Gln [K14223]
* trnaq-cug (140271102): tRNA Gln [K14223]
* trnaq-cug (140271103): tRNA Gln [K14223]
* trnaq-uug (140272564): tRNA Gln [K14223]
* trnaq-cug (140277702): tRNA Gln [K14223]
* trnaq-cug (140277704): tRNA Gln [K14223]
* trnaq-cug (140277705): tRNA Gln [K14223]
* trnaq-cug (140277706): tRNA Gln [K14223]
* trnaq-cug (140277707): tRNA Gln [K14223]
* trnaq-cug (140277708): tRNA Gln [K14223]
* trnaq-cug (140277709): tRNA Gln [K14223]
* trnaq-cug (140277711): tRNA Gln [K14223]
* trnaq-cug (140277712): tRNA Gln [K14223]
* trnaq-cug (140277713): tRNA Gln [K14223]
* trnaq-cug (140277715): tRNA Gln [K14223]
* trnaq-cug (140277716): tRNA Gln [K14223]
* trnaq-cug (140277717): tRNA Gln [K14223]
* trnaq-cug (140277718): tRNA Gln [K14223]
* trnaq-cug (140277719): tRNA Gln [K14223]
* trnaq-cug (140277720): tRNA Gln [K14223]
* trnaq-cug (140277721): tRNA Gln [K14223]
* trnaq-cug (140277723): tRNA Gln [K14223]
* trnaq-cug (140277724): tRNA Gln [K14223]
* trnaq-cug (140277726): tRNA Gln [K14223]
* trnaq-cug (140277727): tRNA Gln [K14223]
* trnaq-cug (140277728): tRNA Gln [K14223]
* trnaq-cug (140279151): tRNA Gln [K14223]
* trnaq-cug (140279152): tRNA Gln [K14223]
* trnaq-cug (140282516): tRNA Gln [K14223]
* trnaq-uug (140301201): tRNA Gln [K14223]
* trnaq-uug (140301206): tRNA Gln [K14223]
* trnaq-uug (140301207): tRNA Gln [K14223]
* trnaq-uug (140301209): tRNA Gln [K14223]
* trnaq-uug (140301210): tRNA Gln [K14223]
* trnaq-uug (140301213): tRNA Gln [K14223]
* trnaq-cug (140301233): tRNA Gln [K14223]
* trnaq-uug (140301234): tRNA Gln [K14223]
* trnaq-uug (140301236): tRNA Gln [K14223]
* trnaq-uug (140301237): tRNA Gln [K14223]
* trnaq-uug (140301238): tRNA Gln [K14223]
* trnaq-uug (140301239): tRNA Gln [K14223]
* trnaq-uug (140301242): tRNA Gln [K14223]
* trnaq-uug (140301249): tRNA Gln [K14223]
* trnaq-uug (140301250): tRNA Gln [K14223]
* trnaq-uug (140301251): tRNA Gln [K14223]
* trnaq-uug (140301254): tRNA Gln [K14223]
* trnaq-uug (140301255): tRNA Gln [K14223]
* trnaq-uug (140301256): tRNA Gln [K14223]
* trnaq-uug (140301257): tRNA Gln [K14223]
* trnaq-uug (140301266): tRNA Gln [K14223]
* trnaq-uug (140301271): tRNA Gln [K14223]
* trnaq-uug (140301275): tRNA Gln [K14223]
* trnaq-uug (140301279): tRNA Gln [K14223]
* trnaq-uug (140301286): tRNA Gln [K14223]
* trnaq-uug (140301287): tRNA Gln [K14223]
* trnaq-uug (140301288): tRNA Gln [K14223]
* trnaq-uug (140301290): tRNA Gln [K14223]
* trnaq-uug (140301291): tRNA Gln [K14223]
* trnaq-uug (140301292): tRNA Gln [K14223]
* trnaq-uug (140301309): tRNA Gln [K14223]
* trnaq-uug (140301310): tRNA Gln [K14223]
* trnaq-uug (140301314): tRNA Gln [K14223]
* trnaq-uug (140301320): tRNA Gln [K14223]
* trnaq-uug (140301326): tRNA Gln [K14223]
* trnaq-uug (140301347): tRNA Gln [K14223]
* trnaq-uug (140301349): tRNA Gln [K14223]
* trnaq-uug (140301353): tRNA Gln [K14223]
* trnaq-uug (140301354): tRNA Gln [K14223]
* trnaq-uug (140301355): tRNA Gln [K14223]
* trnaq-uug (140301359): tRNA Gln [K14223]
* trnaq-uug (140301361): tRNA Gln [K14223]
* trnaq-uug (140301363): tRNA Gln [K14223]
* trnaq-uug (140301364): tRNA Gln [K14223]
* trnaq-uug (140301366): tRNA Gln [K14223]
* trnaq-uug (140301367): tRNA Gln [K14223]
* trnaq-uug (140301368): tRNA Gln [K14223]
* trnaq-uug (140301369): tRNA Gln [K14223]
* trnaq-uug (140301370): tRNA Gln [K14223]
* trnaq-uug (140304288): tRNA Gln [K14223]
* trnaq-cug (140308395): tRNA Gln [K14223]
* trnaq-uug (140308396): tRNA Gln [K14223]
* trnaq-cug (140308397): tRNA Gln [K14223]
* trnaq-uug (140308398): tRNA Gln [K14223]
* trnaq-uug (140308400): tRNA Gln [K14223]
* trnaq-cug (140308402): tRNA Gln [K14223]
* trnaq-uug (140308403): tRNA Gln [K14223]
* trnaq-cug (140308404): tRNA Gln [K14223]
* trnaq-uug (140308405): tRNA Gln [K14223]
* trnaq-uug (140308406): tRNA Gln [K14223]
* trnaq-uug (140308407): tRNA Gln [K14223]
* trnaq-uug (140308408): tRNA Gln [K14223]
* trnaq-cug (140308409): tRNA Gln [K14223]
* trnaq-cug (140308411): tRNA Gln [K14223]
* trnaq-cug (140308417): tRNA Gln [K14223]
* trnaq-cug (140308418): tRNA Gln [K14223]
* trnaq-cug (140315303): tRNA Gln [K14223]
* trnaq-cug (140315304): tRNA Gln [K14223]
* trnaq-cug (140315306): tRNA Gln [K14223]
* trnaq-cug (140315307): tRNA Gln [K14223]
* trnaq-cug (140315308): tRNA Gln [K14223]
* trnaq-cug (140315309): tRNA Gln [K14223]
* trnaq-cug (140315310): tRNA Gln [K14223]
* trnaq-cug (140315312): tRNA Gln [K14223]
* trnaq-cug (140315313): tRNA Gln [K14223]
* trnaq-cug (140315314): tRNA Gln [K14223]
* trnaq-cug (140315315): tRNA Gln [K14223]
* trnaq-cug (140315317): tRNA Gln [K14223]
* trnaq-cug (140315318): tRNA Gln [K14223]
* trnaq-cug (140315319): tRNA Gln [K14223]
* trnaq-cug (140315320): tRNA Gln [K14223]
* trnaq-cug (140315321): tRNA Gln [K14223]
* trnaq-cug (140315322): tRNA Gln [K14223]
* F6D44_mgt05 (41792612): tRNA Gln [K14223]
* trnah-gug (140272565): tRNA His [K14226]
* trnah-gug (140276472): tRNA His [K14226]
* trnah-gug (140276506): tRNA His [K14226]
* trnah-gug (140280824): tRNA His [K14226]
* trnah-gug (140280845): tRNA His [K14226]
* trnah-gug (140280849): tRNA His [K14226]
* trnah-gug (140280852): tRNA His [K14226]
* trnah-gug (140280863): tRNA His [K14226]
* trnah-gug (140280871): tRNA His [K14226]
* trnah-gug (140280878): tRNA His [K14226]
* trnah-gug (140280881): tRNA His [K14226]
* trnah-gug (140280888): tRNA His [K14226]
* trnah-gug (140280891): tRNA His [K14226]
* trnah-gug (140280894): tRNA His [K14226]
* trnah-gug (140280899): tRNA His [K14226]
* trnah-gug (140280902): tRNA His [K14226]
* trnah-gug (140280905): tRNA His [K14226]
* trnah-gug (140280907): tRNA His [K14226]
* trnah-gug (140280910): tRNA His [K14226]
* trnah-gug (140280913): tRNA His [K14226]
* trnah-gug (140280916): tRNA His [K14226]
* trnah-gug (140280921): tRNA His [K14226]
* trnah-gug (140280926): tRNA His [K14226]
* trnah-gug (140280933): tRNA His [K14226]
* trnah-gug (140280935): tRNA His [K14226]
* trnah-gug (140280939): tRNA His [K14226]
* trnah-gug (140280944): tRNA His [K14226]
* trnah-gug (140280946): tRNA His [K14226]
* trnah-gug (140280949): tRNA His [K14226]
* trnah-gug (140280953): tRNA His [K14226]
* trnah-gug (140280958): tRNA His [K14226]
* trnah-gug (140280965): tRNA His [K14226]
* trnah-gug (140280968): tRNA His [K14226]
* trnah-gug (140280975): tRNA His [K14226]
* trnah-gug (140280978): tRNA His [K14226]
* trnah-gug (140280984): tRNA His [K14226]
* trnah-gug (140280990): tRNA His [K14226]
* trnah-gug (140280994): tRNA His [K14226]
* trnah-gug (140281000): tRNA His [K14226]
* trnah-gug (140281005): tRNA His [K14226]
* trnah-gug (140281013): tRNA His [K14226]
* trnah-gug (140281015): tRNA His [K14226]
* trnah-gug (140281020): tRNA His [K14226]
* trnah-gug (140281023): tRNA His [K14226]
* trnah-gug (140281026): tRNA His [K14226]
* trnah-gug (140281033): tRNA His [K14226]
* trnah-gug (140281041): tRNA His [K14226]
* trnah-gug (140281042): tRNA His [K14226]
* trnah-gug (140281045): tRNA His [K14226]
* trnah-gug (140281048): tRNA His [K14226]
* trnah-gug (140281052): tRNA His [K14226]
* trnah-gug (140281056): tRNA His [K14226]
* trnah-gug (140281058): tRNA His [K14226]
* trnah-gug (140281061): tRNA His [K14226]
* trnah-gug (140281065): tRNA His [K14226]
* trnah-gug (140281067): tRNA His [K14226]
* trnah-gug (140281075): tRNA His [K14226]
* trnah-gug (140281078): tRNA His [K14226]
* trnah-gug (140281079): tRNA His [K14226]
* trnah-gug (140281083): tRNA His [K14226]
* trnah-gug (140281086): tRNA His [K14226]
* trnah-gug (140281089): tRNA His [K14226]
* trnah-gug (140281091): tRNA His [K14226]
* trnah-gug (140281094): tRNA His [K14226]
* trnah-gug (140281099): tRNA His [K14226]
* trnah-gug (140281103): tRNA His [K14226]
* trnah-gug (140281104): tRNA His [K14226]
* trnah-gug (140281106): tRNA His [K14226]
* trnah-gug (140281109): tRNA His [K14226]
* trnah-gug (140281128): tRNA His [K14226]
* trnah-gug (140281165): tRNA His [K14226]
* trnah-gug (140281201): tRNA His [K14226]
* trnah-gug (140281238): tRNA His [K14226]
* trnah-gug (140281263): tRNA His [K14226]
* trnah-gug (140281287): tRNA His [K14226]
* trnah-gug (140281323): tRNA His [K14226]
* trnah-gug (140281330): tRNA His [K14226]
* trnah-gug (140281361): tRNA His [K14226]
* trnah-gug (140302775): tRNA His [K14226]
* trnah-gug (140308703): tRNA His [K14226]
* F6D44_mgt17 (41792603): tRNA His [K14226]
* trnaf-gaa (140304341): tRNA-Phe [K14231]
* trnaf-gaa (140304395): tRNA-Phe [K14231]
* trnaf-gaa (140304530): tRNA-Phe [K14231]
* trnaf-gaa (140304534): tRNA-Phe [K14231]
* trnaf-gaa (140304535): tRNA-Phe [K14231]
* trnaf-gaa (140304539): tRNA-Phe [K14231]
* trnaf-gaa (140304555): tRNA-Phe [K14231]
* trnaf-gaa (140304559): tRNA-Phe [K14231]
* trnaw-cca (140269572): tRNA Trp [K14235]
* trnaw-cca (140276440): tRNA Trp [K14235]
* trnaw-cca (140276447): tRNA Trp [K14235]
* trnaw-cca (140276459): tRNA Trp [K14235]
* trnaw-cca (140276471): tRNA Trp [K14235]
* trnaw-cca (140276473): tRNA Trp [K14235]
* trnaw-cca (140276474): tRNA Trp [K14235]
* trnaw-cca (140276476): tRNA Trp [K14235]
* trnaw-cca (140276477): tRNA Trp [K14235]
* trnaw-cca (140276478): tRNA Trp [K14235]
* trnaw-cca (140276479): tRNA Trp [K14235]
* trnaw-cca (140276480): tRNA Trp [K14235]
* trnaw-cca (140276481): tRNA Trp [K14235]
* trnaw-cca (140276482): tRNA Trp [K14235]
* trnaw-cca (140276483): tRNA Trp [K14235]
* trnaw-cca (140276484): tRNA Trp [K14235]
* trnaw-cca (140276485): tRNA Trp [K14235]
* trnaw-cca (140276487): tRNA Trp [K14235]
* trnaw-cca (140276488): tRNA Trp [K14235]
* trnaw-cca (140276489): tRNA Trp [K14235]
* trnaw-cca (140276490): tRNA Trp [K14235]
* trnaw-cca (140276491): tRNA Trp [K14235]
* trnaw-cca (140276492): tRNA Trp [K14235]
* trnaw-cca (140276493): tRNA Trp [K14235]
* trnaw-cca (140276494): tRNA Trp [K14235]
* trnaw-cca (140276495): tRNA Trp [K14235]
* trnaw-cca (140276496): tRNA Trp [K14235]
* trnaw-cca (140276498): tRNA Trp [K14235]
* trnaw-cca (140276499): tRNA Trp [K14235]
* trnaw-cca (140276500): tRNA Trp [K14235]
* trnaw-cca (140276501): tRNA Trp [K14235]
* trnaw-cca (140276502): tRNA Trp [K14235]
* trnaw-cca (140276503): tRNA Trp [K14235]
* trnaw-cca (140276504): tRNA Trp [K14235]
* trnaw-cca (140276505): tRNA Trp [K14235]
* trnaw-cca (140276517): tRNA Trp [K14235]
* trnaw-cca (140277754): tRNA Trp [K14235]
* trnaw-cca (140277755): tRNA Trp [K14235]
* trnaw-cca (140277756): tRNA Trp [K14235]
* trnaw-cca (140277757): tRNA Trp [K14235]
* trnaw-cca (140277760): tRNA Trp [K14235]
* trnaw-cca (140277761): tRNA Trp [K14235]
* trnaw-cca (140277762): tRNA Trp [K14235]
* trnaw-cca (140277763): tRNA Trp [K14235]
* trnaw-cca (140277764): tRNA Trp [K14235]
* trnaw-cca (140277765): tRNA Trp [K14235]
* trnaw-cca (140280822): tRNA Trp [K14235]
* trnaw-cca (140280825): tRNA Trp [K14235]
* trnaw-cca (140280827): tRNA Trp [K14235]
* trnaw-cca (140280829): tRNA Trp [K14235]
* trnaw-cca (140280832): tRNA Trp [K14235]
* trnaw-cca (140280834): tRNA Trp [K14235]
* trnaw-cca (140280837): tRNA Trp [K14235]
* trnaw-cca (140280839): tRNA Trp [K14235]
* trnaw-cca (140280841): tRNA Trp [K14235]
* trnaw-cca (140280843): tRNA Trp [K14235]
* trnaw-cca (140281277): tRNA Trp [K14235]
* trnaw-cca (140281282): tRNA Trp [K14235]
* trnaw-cca (140281387): tRNA Trp [K14235]
* trnaw-cca (140285114): tRNA Trp [K14235]
* trnaw-cca (140304485): tRNA Trp [K14235]
* trnaw-cca (140304486): tRNA Trp [K14235]
* trnaw-cca (140304487): tRNA Trp [K14235]
* trnaw-cca (140304489): tRNA Trp [K14235]
* trnaw-cca (140310915): tRNA Trp [K14235]
* trnaw-cca (140311085): tRNA Trp [K14235]
* trnaw-cca (140313563): tRNA Trp [K14235]
* trnaw-cca (140313569): tRNA Trp [K14235]
* trnaw-cca (140313579): tRNA Trp [K14235]
* trnaw-cca (140313580): tRNA Trp [K14235]
* trnaw-cca (140313581): tRNA Trp [K14235]
* trnaw-cca (140313582): tRNA Trp [K14235]
* trnaw-cca (140313583): tRNA Trp [K14235]
* trnaw-cca (140313585): tRNA Trp [K14235]
* trnaw-cca (140313586): tRNA Trp [K14235]
* trnaw-cca (140313587): tRNA Trp [K14235]
* trnaw-cca (140313588): tRNA Trp [K14235]
* trnaw-cca (140313589): tRNA Trp [K14235]
* trnaw-cca (140313590): tRNA Trp [K14235]
* trnaw-cca (140313591): tRNA Trp [K14235]
* trnaw-cca (140313592): tRNA Trp [K14235]
* trnaw-cca (140313593): tRNA Trp [K14235]
* trnaw-cca (140313594): tRNA Trp [K14235]
* trnaw-cca (140313596): tRNA Trp [K14235]
* trnaw-cca (140313597): tRNA Trp [K14235]
* trnaw-cca (140313598): tRNA Trp [K14235]
* trnaw-cca (140313599): tRNA Trp [K14235]
* trnaw-cca (140313600): tRNA Trp [K14235]
* trnaw-cca (140313601): tRNA Trp [K14235]
* trnaw-cca (140313602): tRNA Trp [K14235]
* trnaw-cca (140313603): tRNA Trp [K14235]
* trnaw-cca (140313604): tRNA Trp [K14235]
* trnaw-cca (140313613): tRNA Trp [K14235]
* trnaw-cca (140313625): tRNA Trp [K14235]
* trnaw-cca (140318787): tRNA Trp [K14235]
* trnaw-cca (140318910): tRNA Trp [K14235]
* trnaw-cca (140318960): tRNA Trp [K14235]
* trnaw-cca (140318964): tRNA Trp [K14235]
* trnaw-cca (140318965): tRNA Trp [K14235]
* trnaw-cca (140318972): tRNA Trp [K14235]
* F6D44_mgt07 (41792595): tRNA Trp [K14235]
* trnay-gua (140280873): tRNA-Tyr [K14236]
* trnay-gua (140280876): tRNA-Tyr [K14236]
* trnay-gua (140280903): tRNA-Tyr [K14236]
* trnay-gua (140280943): tRNA-Tyr [K14236]
* trnay-gua (140281069): tRNA-Tyr [K14236]
* trnastop-uca (140315418): tRNA Sec [K14238]
